EMBL GEMs Alicyclobacillus vulcanalis DSM 16176: Murein Biosynthesis
Organism: Alicyclobacillus vulcanalis DSM 16176
11 reactions and 6 genes.
The model file names no subsystems; reactions are grouped by the subsystem or pathway that their identifiers have in BiGG, VMH, KEGG or MetaCyc, so a group may be only a fragment of its pathway.

- H2O + Two linked disacharide pentapeptide and tripeptide murein units (uncrosslinked, middle of chain) → D-Alanine + Two linked disacharide tetrapeptide and tripeptide murein units (uncrosslinked, middle of chain) in the periplasm. Murein D,D-carboxypeptidase (murein5p3p) (periplasm) (EC 3.4.16.4), encoded by WP_076348778.1.
- 2 Undecaprenyl-diphospho-N-acetylmuramoyl-(N-acetylglucosamine)-L-ala-D-glu-meso-2,6-diaminopimeloyl-D-ala-D-ala [cytosol] → 2 H+ [cytosol] + 2 Undecaprenyl diphosphate [cytosol] + Two linked disacharide pentapeptide murein units (uncrosslinked, middle of chain) [periplasm]. Murein polymerizing transglycosylase, encoded by WP_076345677.1 or WP_076347618.1 or WP_076347988.1.
- Two linked disacharide pentapeptide murein units (uncrosslinked, middle of chain) → D-Alanine + Two disacharide linked murein units, pentapeptide crosslinked tetrapeptide (A2pm->D-ala) (middle of chain) in the periplasm. Murein crosslinking transpeptidase 1A:(A2pm->D-ala) (periplasm), encoded by WP_076344198.1 or WP_076344698.1 or WP_076347618.1.
- H2O + Two disacharide linked murein units, pentapeptide crosslinked tetrapeptide (A2pm->D-ala) (middle of chain) → D-Alanine + Two disacharide linked murein units, tetrapeptide corsslinked tetrapeptide (A2pm->D-ala) (middle of chain) in the periplasm. Murein D,D-carboxypeptidase (murein5px4p) (periplasm) (EC 3.4.16.4), encoded by WP_076348778.1.
- Two linked disacharide pentapeptide murein units (uncrosslinked, middle of chain) → D-Alanyl-D-alanine + Two disacharide linked murein units, pentapeptide corsslinked tripeptide (A2pm->A2pm) (middle of chain) in the periplasm. Murein crosslinking transpeptidase 1B:(A2pm->A2pm) (periplasm), encoded by WP_076344698.1 or WP_076347618.1.
- H2O + Two disacharide linked murein units, pentapeptide corsslinked tripeptide (A2pm->A2pm) (middle of chain) → D-Alanyl-D-alanine + Two disacharide linked murein units, tripeptide crosslinked tripeptide (A2pm->A2pm) (middle of chain) in the periplasm. Murein L,D-carboxypeptidase (murein5px3p) (periplasm) (EC 3.4.17.13), no gene assigned.
- H2O + Two linked disacharide pentapeptide murein units (uncrosslinked, middle of chain) → D-Alanine + Two linked disacharide pentapeptide and tetrapeptide murein units (uncrosslinked, middle of chain) in the periplasm. Murein D,D-carboxypeptidase (murein5p5p) (periplasm) (EC 3.4.16.4), encoded by WP_076348778.1.
- H2O + Two linked disacharide pentapeptide and tetrapeptide murein units (uncrosslinked, middle of chain) → D-Alanine + Two linked disacharide tetrapeptide murein units (uncrosslinked, middle of chain) in the periplasm. Murein D,D-carboxypeptidase (murein5p4p) (periplasm) (EC 3.4.16.4), encoded by WP_076348778.1.
- Undecaprenyl-diphospho-N-acetylmuramoyl-(N-acetylglucosamine)-L-ala-D-glu-meso-2,6-diaminopimeloyl-D-ala-D-ala [cytosol] + Two linked disacharide pentapeptide murein units (uncrosslinked, middle of chain) [periplasm] → H+ [cytosol] + Undecaprenyl diphosphate [cytosol] + Three linked disacharide pentapeptide murein units (uncrosslinked, middle of chain) [periplasm]. Murein polymerizing transglycosylase 2 (three linked units), encoded by WP_076347618.1.
- Three linked disacharide pentapeptide murein units (uncrosslinked, middle of chain) → 2 D-Alanine + Three disacharide linked murein units (pentapeptide crosslinked tetrapeptide (A2pm->D-ala) tetrapeptide corsslinked tetrapeptide (A2pm->D-ala)) (middle of chain) in the periplasm. Murein crosslinking transpeptidase 1A:(A2pm->D-ala) (periplasm), encoded by WP_076344198.1 or WP_076344698.1 or WP_076347618.1.
- H2O + Three disacharide linked murein units (pentapeptide crosslinked tetrapeptide (A2pm->D-ala) tetrapeptide corsslinked tetrapeptide (A2pm->D-ala)) (middle of chain) → D-Alanine + Three disacharide linked murein units (tetrapeptide crosslinked tetrapeptide (A2pm->D-ala) & tetrapeptide corsslinked tetrapeptide (A2pm->D-ala)) (middle of chain) in the periplasm. Murein D,D-carboxypeptidase (murein5px4px4p) (periplasm) (EC 3.4.16.4), encoded by WP_076348778.1.

Genes: WP_076344198.1, WP_076344698.1, WP_076347618.1, WP_076348778.1, WP_076345677.1, WP_076347988.1